Endoplasmic reticulum stress response in coronavirus infection
Organism: Rattus norvegicus. WikiPathways WP4861.
This pathway was inferred from Homo sapiens pathway WP4861.gpml (WP4861_r140454) with a 82.0% conversion rate.
Classified as: disease pathway; stress response pathway; severe acute respiratory syndrome; viral infectious disease

This pathway model describes how the three branches of the Unfolded Protein Response (UPR) signaling pathway are activated and regulated during human coronavirus infection [DOI: 10.1146/annurev-micro-020518-115759]. During coronavirus infection, viral proteins are produced in large amounts in the ER, exceeding the ER’s protein folding capacity and leading to large amounts of unfolded proteins. This results in ER stress and activation of the UPR through transmembrane sensors PERK, IRE1 and ATF6. Pathways activation occurs when the protein chaperone GRP78 (HSPA5) dissociates from the PERK/IRE1/ATF6 to bind unfolded proteins, which leads to oligomerization, autophosphorylation and activation [DOI: 10.1107/S0907444911006445].
Activated PERK inactivates eIF2α by phosphorylation, leading to a decrease in overall protein synthesis. eIF2α can also be phosphorylated by several other kinases (HRI, GCN2, PKR). PKR activation is shown to be suppressed by coronavirus nsp15 and dsRNA-binding activity of MERS-CoV protein 4a. Activated IRE1 (ERN1) has multiple downstream effects. The IRE1 RNase domain is involved in unconventional splicing of XBP1, creating XBP1S which induces expression of protein folding genes. The RNase domain can also break down mRNAs (IRE1-dependent mRNA decay, RIDD), helping to establish ER homeostasis. Finally, the kinase activity of IRE1 also activates a signaling cascade that leads to the JNK pathway, triggering apoptosis. It is thought that the SARS-CoV E protein suppresses activation of the IRE1 pathway and SARS-CoV-induced apoptosis [10.1371/journal.ppat.1002315]. 
Activated ATF6 is translocated to Golgi and cleaved [DOI: 10.1016/s1097-2765(00)00133-7] to release ATF6-p50, a transcription factor that induces the expression of protein chaperone genes as well as CHOP and XBP1. There is evidence that SARS-CoV infection inhibits ATF6 cleavage [10.1016/j.virol.2009.02.021]. 
Protein phosphorylation sites were added based on information from PhosphoSitePlus (R), www.phosphosite.org.

How the pathway is wired:
- Unfolded protein stimulates 2xErn1 {P at Ser724} complex
- 2xErn1 {P at Ser724} complex -> Mapk8
- Mapk8 -> [Apoptosis]
- (Eif2ak3, Hspa5) -> Unfolded protein (Hspa5) (promoted by [SARS, IBV infection])
- (Ern1, Hspa5) -> Unfolded protein (Hspa5) (promoted by OC43 infection (S))
- (Atf6, Hspa5) => Unfolded protein (Hspa5)
- Eif2ak3 -> 2xEif2ak3 {P} complex (promoted by [SARS, IBV infection])
- Ern1 -> Ern1 {P at Ser724} (promoted by OC43 infection (S))
- Atf6 => Atf6
- Atf6 => Atf6 [golgi]
- Atf6 [golgi] => Atf6 (promoted by MVH infection (SARS 8ab); catalysed by (Mbtps2 (Yy2), Mbtps1); PMID 11163209)
- Atf6 => ERSE ER stress response element; ERSE-II ER stress response element
- Xbp1 + 2xErn1 {P at Ser724} complex -> Xbp1 (inhibited by SARS E)
- Xbp1 -| Xbp1
- Xbp1 -| UPRE unfolded protein response element; ERSE ER stress response element
- Xbp1 -> UPRE unfolded protein response element; ERSE ER stress response element
- UPRE unfolded protein response element; ERSE ER stress response element -> [ER protein chaperones Lipid biosynthesis ER-associated degradation] [nucleus]
- Eif2s1 => Eif2s1 {P at Ser49, P at Ser52} (catalysed by (Map1lc3a, Eif2ak1), 2xEif2ak2 {P}:dsRNA complex, 2xEif2ak3 {P} complex)
- Eif2s1 {P at Ser49, P at Ser52} -| [Global protein translation]
- Eif2s1 {P at Ser49, P at Ser52} -> Atf4
- Atf4 -> Ddit3
- Atf4 -> CRE cAMP response element [nucleus]
- Ddit3 -> PP1:Ppp1r15a complex
- Ddit3 -> [Apoptosis]
- Ddit3 -> C/EBP CCAAT enhancer binding protein [nucleus]
- PP1:Ppp1r15a complex -| Eif2s1 {P at Ser49, P at Ser52}
- CRE cAMP response element [nucleus] -> [Amino acid synthesis Antioxidant response Apoptosis] [nucleus]
- [SARS, OC43, MHV, IBV infection] -> Eif2s1 {P at Ser49, P at Ser52}
- MERS 4a -| dsRNA
- PP1 (Ppp1r14d, Ppp1r3e, Ppp1r16a, Ppp1r1c, Ppp1r3a, PPP1R2 (Ppp1r2-ps2), PPP1R1B, Ppp1r8, Ppp1r16b, Ppp1r12c, Ppp1r14c, PPP1R11, Ppp1r14b, Ppp1r15a, Ppp1r9a, PPP1R9B, Ppp1r12b, Ppp1r1a, Ppp1r7, Ppp1r14a, Ppp1r3c, Ppp1r3g, Ppp1r15b, Ppp1r12a, Ppp1r3f, Ppp1r13b, Ppp1r3b, Ppp1r3d, Ppp1r10, Ppp1cb, Ppp1cc, Ppp1ca) is linked to PP1
- nsp15 -| Eif2ak2
- Eif2ak2 => 2xEif2ak2 {P}:dsRNA complex (with dsRNA)
- (Ddit3, Xbp1) drives transcription or translation of (Ddit3, Xbp1) (stimulated by ERSE ER stress response element; ERSE-II ER stress response element)
- Bcl2 [nucleus] drives transcription or translation of Bcl2 [nucleus] (stimulated by C/EBP CCAAT enhancer binding protein [nucleus])

Members (47): Map1lc3a, Eif2ak1, Mapk8, Ern1, Xbp1, Yy2, Atf6, Bcl2, Atf4, Eif2ak2, Mbtps1, Eif2s1, Ppp1r15a, Ddit3, Eif2ak3, Hspa5, Ppp1r14d, Ppp1r3e, Ppp1r16a, Ppp1r1c, Ppp1r3a, Ppp1r2-ps2, Ppp1r1b, Ppp1r8, Ppp1r16b, Ppp1r12c, Ppp1r14c, Ppp1r11, Ppp1r14b, Ppp1r9a, Ppp1r9b, Ppp1r12b, Ppp1r1a, Ppp1r7, Ppp1r14a, Ppp1r3c, Ppp1r3g, Ppp1r15b, Ppp1r12a, Ppp1r3f, Ppp1r13b, Ppp1r3b, Ppp1r3d, Ppp1r10, Ppp1cb, Ppp1cc, Ppp1ca

Linked pathways: ER protein chaperones Lipid biosynthesis ER-associated degradation; Amino acid synthesis Antioxidant response Apoptosis; Global protein translation; Apoptosis; RIDD; SARS, IBV infection; SARS, OC43, MHV, IBV infection
Diagram labels: ER lumen; SARS; Splicing; Cytosol; Golgi; MERS; SARS, 229E MHV; Nucleus; Prosurvival genes; ER protein chaperones
References:
- Cui W et al. (2011) The structure of the PERK kinase domain suggests the mechanism for its activation. Acta Crystallogr D Biol Crystallogr. PMID 21543844
- Ye J et al. (2000) ER stress induces cleavage of membrane-bound ATF6 by the same proteases that process SREBPs. Mol Cell. PMID 11163209
- Sung SC et al. (2009) The 8ab protein of SARS-CoV is a luminal ER membrane-associated protein and induces the activation of ATF6. Virology. PMID 19304306
- Gordon DE et al. (2020) A SARS-CoV-2 protein interaction map reveals targets for drug repurposing. Nature. PMID 32353859
- Fung TS et al. (2019) Human Coronavirus: Host-Pathogen Interaction. Annu Rev Microbiol. PMID 31226023
- DeDiego ML et al. (2011) Severe acute respiratory syndrome coronavirus envelope protein regulates cell stress response and apoptosis. PLoS Pathog. PMID 22028656